Protein biosynthesis > translation initiation > mRNA loading > eIF-iso4F unwinding complex
Elaeis guineensis, MapMan bin assignment (PLAZA 5.0)

Identifier: 17.4.2.4
Parent bin: Protein biosynthesis > translation initiation > mRNA loading
Child terms with annotated genes: Protein biosynthesis > translation initiation > mRNA loading > eIF-iso4F unwinding complex > component eIF-iso4E (2); Protein biosynthesis > translation initiation > mRNA loading > eIF-iso4F unwinding complex > component eIF-iso4G (5)

Protein biosynthesis > translation initiation > mRNA loading > eIF-iso4F unwinding complex > component eIF-iso4E (2):
p5.00_sc00071_p0053 p5.00_sc00083_p0070

Protein biosynthesis > translation initiation > mRNA loading > eIF-iso4F unwinding complex > component eIF-iso4G (5):
- p5.00_sc00264_p0007
- p5.00_sc00019_p0111
- p5.00_sc00221_p0008
- p5.00_sc00264_p0009
- p5.00_sc00207_p0004
